Organism: Talaromyces islandicus. Proteins placed by automatic annotation (unreviewed entries).

Member: very-long-chain (3R)-3-hydroxyacyl-CoA dehydratase (EC 4.2.1.134). Genes: PISL3812_00461 (A0A0U1LJG0)
  a very-long-chain (3R)-3-hydroxyacyl-CoA = a very-long-chain (2E)-enoyl-CoA + H2O [RHEA:45812]
Member: very-long-chain 3-oxoacyl-CoA reductase (EC 1.1.1.330). Genes: PISL3812_03912 (A0A0U1LU13)
  a very-long-chain (3R)-3-hydroxyacyl-CoA + NADP(+) = a very-long-chain 3-oxoacyl-CoA + NADPH + H(+) [RHEA:48680]

Pathway: fatty acid biosynthesis (lipid metabolism) in Talaromyces islandicus.
